A KEGG organism pathway
Organism: Saimiri boliviensis boliviensis (Bolivian squirrel monkey) (Eukaryotes > Animals > Mammals > Primates)
Derived from the reference map by orthology, which does not show that the pathway is active here.

Interactions and regulation (reference wiring, genes placed by orthology)
* Key: -> activation, -| inhibition, => induced expression, =| repressed expression, --- binding, -+- dissociation, ..> indirect effect, -/- lost interaction, ... state change.
* STK11 -> PRKAA1/PRKAA2
* PRKAA1/PRKAA2 -> the complex of TSC2 + TSC1
* AMP -> PRKAA1/PRKAA2
* DDIT4 -> the complex of TSC2 + TSC1 (indirect effect)
* MTOR -> RPS6KB2/RPS6KB1 (phosphorylation)
* RPS6KB2/RPS6KB1 -> EIF4B; RPS6 (phosphorylation)
* the complex of RPTOR + MTOR + MLST8 -| EIF4EBP1/101030055 [EIF4EBP1] (phosphorylation)
* EIF4EBP1/101030055 [EIF4EBP1] -| EIF4E1B/EIF4E/EIF4E2
* EGF group (EGF, TGFA, EREG, AREG, FGF1, FGF2, FGF7, FGF5, FGF20, FGF17, FGF3, FGF10, FGF18, FGF4, FGF8, FGF6, FGF16, FGF9, FGF19, FGF21, FGF23, NGF, BDNF, NTF3, NTF4, INS, IGF1, IGF2, PDGFA, PDGFB, PDGFC, PDGFD, CSF1, KITLG, FLT3LG, VEGFA, VEGFB, PGF, FIGF, VEGFC, HGF, ANGPT1, ANGPT2, ANGPT4, EFNA5, EFNA2, EFNA3, EFNA1, EFNA4, GDNF, NRTN, ARTN, 101043055 [PSPN]) -> EGFR group (EGFR, ERBB2, ERBB3, ERBB4, FGFR1, FGFR2, FGFR3, FGFR4, NGFR, NTRK1, NTRK2, INSR, IGF1R, PDGFRA, PDGFRB, CSF1R, KIT, FLT3, FLT1, FLT4, KDR, MET, TEK, EPHA2, RET)
* EGFR group -> GRB2; IRS1
* GRB2 -> SOS1/SOS2
* SOS1/SOS2 -> HRAS/KRAS/NRAS
* HRAS/KRAS/NRAS -> RAF1; PIK3CB group (PIK3CB, PIK3CA, PIK3CD, PIK3R1, PIK3R2, PIK3R3)
* RAF1 -> MAP2K1/MAP2K2 (phosphorylation)
* MAP2K1/MAP2K2 -> MAPK3/MAPK1 (phosphorylation)
* PIK3CB group -> Phosphatidylinositol-3,4,5-trisphosphate
* Phosphatidylinositol-3,4,5-trisphosphate -> PDPK1; AKT1/AKT2/AKT3
* PDPK1 -> RPS6KB2/RPS6KB1; PRKCA; PKN1/PKN2/PKN3; SGK1/SGK2/101035562 [SGK3]; AKT1/AKT2/AKT3 (phosphorylation)
* AKT1/AKT2/AKT3 -> NOS3; CREB1 group (CREB1, ATF2, ATF4, CREB3L3, CREB3L4, CREB3L2, CREB3L1, CREB3, CREB5, ATF6B); IKBKG/CHUK/IKBKB; MDM2 (phosphorylation)
* AKT1/AKT2/AKT3 -| RAF1; GSK3B; CDKN1A; CDKN1B; FOXO3; BAD; CASP9; the complex of TSC2 + TSC1; NR4A1 (phosphorylation)
* AKT1/AKT2/AKT3 is linked to BRCA1 (relation type not given)
* GSK3B -| GYS2/GYS1; MYC; CCND1 (phosphorylation)
* CDKN1B -| the complex of CDK2/CDK4/CDK6 + CCND1 group (CCND1, CCND2, CCND3, CCNE2, CCNE1)
* CDKN1A -| the complex of CDK2/CDK4/CDK6 + CCND1 group
* BAD -| BCL2L1; BCL2
* FOXO3 => CDKN1B; RBL2; PCK2/PCK1; G6PC2/G6PC/G6PC3; FASLG; BCL2L11
* NR4A1 -| RXRA; BCL2
* IKBKG/CHUK/IKBKB -> NFKB1/RELA (indirect effect)
* NFKB1/RELA => BCL2L1; MYB
* CREB1 group => BCL2; MCL1
* MDM2 -| TP53
* IRS1 -> PIK3CB group
* TLR2/TLR4 -> RAC1
* RAC1 -> PIK3CB group
* PPP2CA group (PPP2CA, PPP2CB, PPP2R1B, PPP2R1A, PPP2R2C, PPP2R2D, PPP2R2B, PPP2R2A, PPP2R3A, PPP2R3C, PPP2R5A, PPP2R5B, PPP2R5D, PPP2R5E, PPP2R5C, 101047249 [PPP2R3]) -| AKT1/AKT2/AKT3 (dephosphorylation)
* PRL group (PRL, OSM, IL2, IL3, IL6, IL4, IL7, IFNA13, IFNA21, IFNB1, EPO, CSF3, 101039453 [GH], 101041089 [GH], 101053083 [GH], 101053411 [GH], 101053718 [GH], 104649998 [GH], 104649999 [GH], 101032308 [IFNA], 101032622 [IFNA], 101034105 [IFNA], 101034416 [IFNA], 104649849 [IFNA]) -> the complex of GHR group (GHR, PRLR, OSMR, IL2RA, IL2RB, IL2RG, IL3RA, IL6R, IL4R, IL7R, IFNAR1, EPOR, CSF3R) + JAK1/JAK3
* 101033685 [IGH] group (101033685 [IGH], 101040997 [IGH], 101041646 [IGH], 101054381 [IGH]) --- SYK
* SYK -> CD19 (phosphorylation)
* the complex of CD19 + PIK3AP1 -> PIK3CB group
* JAK1/JAK3 -> PIK3CB group
* THEM4 -| AKT1/AKT2/AKT3
* VWF group (VWF, THBS1, THBS3, COMP, THBS2, THBS4, LAMC1, LAMB1, LAMA2, LAMA1, FN1, COL1A2, COL1A1, COL2A1, COL4A3, COL4A4, COL4A5, COL4A1, COL4A2, COL4A6, COL6A1, COL6A3, COL6A5, COL9A1, COL9A2, COL9A3, LAMA3, LAMA5, LAMA4, LAMB2, LAMB3, LAMB4, LAMC2, LAMC3, CHAD, RELN, SPP1, VTN, TNR, TNXB, TNC, TNN, IBSP, 101029972 [COL6A], 101050499 [COL6A], 101052318 [COL6A], 104650868 [LAMA3_5]) -> the complex of ITGA2B group (ITGA2B, ITGA1, ITGA2, ITGA3, ITGA4, ITGA5, ITGA6, ITGAV, ITGA7, ITGA8, ITGA9, ITGA10, ITGA11) + ITGB1 group (ITGB1, ITGB3, ITGB4, ITGB5, ITGB6, ITGB7, ITGB8) + PTK2
* PTK2 -> PIK3CB group
* MAGI1/MAGI2 -> PTEN
* PTEN -| Phosphatidylinositol-3,4,5-trisphosphate (dephosphorylation)
* the complex of HSP90AB1 group (HSP90AB1, HSP90AA1, HSP90B1, 101028609 [HSP90A], 101039180 [HSP90A], 101051018 [HSP90A]) + CDC37 -> AKT1/AKT2/AKT3
* CRTC2 -> AKT1/AKT2/AKT3 (phosphorylation)
* PHLPP2/PHLPP1 -| AKT1/AKT2/AKT3 (dephosphorylation)
* TCL1A/TCL1B/MTCP1 -> AKT1/AKT2/AKT3
* YWHAQ group (YWHAQ, YWHAB, YWHAZ, YWHAE, YWHAG, YWHAH, 101035668 [YWHAB_Q_Z]) -| FOXO3; BAD
* the complex of GNB1 group (GNB1, GNB2, GNB3, GNB4, GNB5, GNG2, GNG4, GNG5, GNG7, GNG11, GNG12, GNGT1, 101051683 [GNG12]) + F2R group (F2R, CHRM1, CHRM2, LPAR1, LPAR2, LPAR3, LPAR4, LPAR5, LPAR6) -> PIK3CG/PIK3R5/PIK3R6
* PIK3CG/PIK3R5/PIK3R6 -> Phosphatidylinositol-3,4,5-trisphosphate

Genes
* GYS2 (101040983): glycogen [starch] synthase, liver [K00693; EC 2.4.1.11]
* GYS1 (101050509): glycogen [starch] synthase, muscle isoform X1 [K00693; EC 2.4.1.11]
* PIK3CB (101027982): phosphatidylinositol 4,5-bisphosphate 3-kinase catalytic subunit beta isoform isoform X1 [K00922; EC 2.7.1.153]
* PIK3CA (101029768): phosphatidylinositol 4,5-bisphosphate 3-kinase catalytic subunit alpha isoform [K00922; EC 2.7.1.153]
* PIK3CD (101052779): phosphatidylinositol 4,5-bisphosphate 3-kinase catalytic subunit delta isoform isoform X1 [K00922; EC 2.7.1.153]
* G6PC2 (101032250): glucose-6-phosphatase 2 [K01084; EC 3.1.3.9]
* G6PC (101033884): glucose-6-phosphatase isoform X1 [K01084; EC 3.1.3.9]
* G6PC3 (101036723): glucose-6-phosphatase 3 [K01084; EC 3.1.3.9]
* PTEN (101039215): phosphatidylinositol 3,4,5-trisphosphate 3-phosphatase and dual-specificity protein phosphatase PTEN [K01110; EC 3.1.3.16, 3.1.3.48, 3.1.3.67]
* PCK2 (101027719): phosphoenolpyruvate carboxykinase [GTP], mitochondrial [K01596; EC 4.1.1.32]
* PCK1 (101035593): phosphoenolpyruvate carboxykinase, cytosolic [GTP] isoform X2 [K01596; EC 4.1.1.32]
* CDK4 (101040767): cyclin-dependent kinase 4 [K02089; EC 2.7.11.22]
* CDK6 (101040507): cyclin-dependent kinase 6 [K02091; EC 2.7.11.22]
* BAD (101049631): bcl2-associated agonist of cell death [K02158]
* BCL2 (101051366): apoptosis regulator Bcl-2 [K02161]
* CDK2 (101053477): cyclin-dependent kinase 2 [K02206; EC 2.7.11.22]
* MCL1 (101046604): induced myeloid leukemia cell differentiation protein Mcl-1 isoform X1 [K02539]
* NFKB1 (101035787): nuclear factor NF-kappa-B p105 subunit isoform X1 [K02580]
* NGF (101038561): beta-nerve growth factor [K02582]
* NGFR (101047376): tumor necrosis factor receptor superfamily member 16 [K02583]
* PIK3R1 (101032496): phosphatidylinositol 3-kinase regulatory subunit alpha isoform X1 [K02649]
* PIK3R2 (101033359): phosphatidylinositol 3-kinase regulatory subunit beta [K02649]
* PIK3R3 (101050592): phosphatidylinositol 3-kinase regulatory subunit gamma isoform X1 [K02649]
* PRKCA (101046010): protein kinase C alpha type isoform X1 [K02677; EC 2.7.11.13]
* HRAS (101047663): GTPase HRas isoform X2 [K02833]
* RPS6 (101038852): 40S ribosomal protein S6 [K02991]
* GSK3B (101051107): glycogen synthase kinase-3 beta isoform X2 [K03083; EC 2.7.11.26]
* SOS1 (101036943): son of sevenless homolog 1 [K03099]
* SOS2 (101046427): son of sevenless homolog 2 [K03099]
* NTRK1 (101035626): high affinity nerve growth factor receptor isoform X2 [K03176; EC 2.7.10.1]
* EIF4B (101051237): eukaryotic translation initiation factor 4B isoform X1 [K03258]
* EIF4E1B (101031713): eukaryotic translation initiation factor 4E type 1B [K03259]
* EIF4E (101043550): eukaryotic translation initiation factor 4E [K03259]
* EIF4E2 (101048462): eukaryotic translation initiation factor 4E type 2 isoform X1 [K03259]
* PPP2R1B (101033118): serine/threonine-protein phosphatase 2A 65 kDa regulatory subunit A beta isoform isoform X1 [K03456]
* PPP2R1A (101034311): serine/threonine-protein phosphatase 2A 65 kDa regulatory subunit A alpha isoform [K03456]
* VWF (101044155): von Willebrand factor [K03900]
* F2R (101048036): proteinase-activated receptor 1 [K03914]
* 101028609: LOW QUALITY PROTEIN: heat shock protein HSP 90-alpha-like [K04079]
* HSP90AB1 (101033641): heat shock protein HSP 90-beta [K04079]
* HSP90AA1 (101035124): heat shock protein HSP 90-alpha [K04079]
* 101039180: heat shock protein HSP 90-beta [K04079]
* 101051018: heat shock protein 90 homolog [K04079]
* CHRM1 (101035927): muscarinic acetylcholine receptor M1 [K04129]
* CHRM2 (104649836): muscarinic acetylcholine receptor M2 isoform X1 [K04130]
* LPAR6 (101038623): lysophosphatidic acid receptor 6 [K04273]
* LPAR4 (101044548): lysophosphatidic acid receptor 4 [K04275]
* LPAR1 (101035023): lysophosphatidic acid receptor 1 [K04289]
* LPAR2 (101048307): lysophosphatidic acid receptor 2 isoform X2 [K04291]
* LPAR3 (101044775): lysophosphatidic acid receptor 3 [K04294]
* GNG12 (101046368): guanine nucleotide-binding protein G(I)/G(S)/G(O) subunit gamma-12 [K04347]
* 101051683: guanine nucleotide-binding protein G(I)/G(S)/G(O) subunit gamma-12 [K04347]
* PPP2R2C (101031700): protein phosphatase 2, regulatory subunit B, gamma [K04354]
* PPP2R2D (101038903): serine/threonine-protein phosphatase 2A 55 kDa regulatory subunit B delta isoform isoform X1 [K04354]
* PPP2R2B (101052911): LOW QUALITY PROTEIN: serine/threonine-protein phosphatase 2A 55 kDa regulatory subunit B beta isoform [K04354]
* PPP2R2A (101054317): serine/threonine-protein phosphatase 2A 55 kDa regulatory subunit B alpha isoform isoform X1 [K04354]
* BDNF (101037414): brain-derived neurotrophic factor isoform X2 [K04355]
* NTF3 (101044487): neurotrophin-3 [K04356]
* EGF (101052478): pro-epidermal growth factor [K04357]
* FGF7 (101031255): fibroblast growth factor 7 [K04358]
* FGF5 (101031426): fibroblast growth factor 5 isoform X1 [K04358]
* FGF20 (101040388): fibroblast growth factor 20 [K04358]
* FGF17 (101040926): fibroblast growth factor 17 isoform X2 [K04358]
* FGF3 (101042449): fibroblast growth factor 3 [K04358]
* FGF10 (101046606): fibroblast growth factor 10 [K04358]
* FGF18 (101046667): fibroblast growth factor 18 [K04358]
* FGF4 (101047221): fibroblast growth factor 4 [K04358]
* FGF8 (101048161): fibroblast growth factor 8 [K04358]
* FGF6 (101048187): fibroblast growth factor 6 [K04358]
* FGF16 (101050264): fibroblast growth factor 16 [K04358]
* FGF9 (101052821): fibroblast growth factor 9 [K04358]
* PDGFA (101034511): platelet-derived growth factor subunit A isoform X6 [K04359]
* NTRK2 (101053284): BDNF/NT-3 growth factors receptor isoform X2 [K04360; EC 2.7.10.1]
* EGFR (101047461): epidermal growth factor receptor [K04361; EC 2.7.10.1]
* FGFR1 (101033213): fibroblast growth factor receptor 1 isoform X1 [K04362; EC 2.7.10.1]
* PDGFRA (101040156): platelet-derived growth factor receptor alpha isoform X1 [K04363; EC 2.7.10.1]
* GRB2 (101038666): growth factor receptor-bound protein 2 [K04364]
* RAF1 (101054052): RAF proto-oncogene serine/threonine-protein kinase isoform X2 [K04366; EC 2.7.11.1]
* MAP2K1 (101040361): dual specificity mitogen-activated protein kinase kinase 1 [K04368; EC 2.7.12.2]
* MAP2K2 (101036151): dual specificity mitogen-activated protein kinase kinase 2 [K04369; EC 2.7.12.2]
* MAPK3 (101038546): mitogen-activated protein kinase 3 [K04371; EC 2.7.11.24]
* MAPK1 (101043202): mitogen-activated protein kinase 1 [K04371; EC 2.7.11.24]
* ATF4 (101034435): cyclic AMP-dependent transcription factor ATF-4 [K04374]
* MYC (101047066): myc proto-oncogene protein isoform X2 [K04377]
* PPP2CA (101028752): serine/threonine-protein phosphatase 2A catalytic subunit alpha isoform [K04382; EC 3.1.3.16]
* PPP2CB (101037428): serine/threonine-protein phosphatase 2A catalytic subunit beta isoform [K04382; EC 3.1.3.16]
* FASLG (101035660): tumor necrosis factor ligand superfamily member 6 isoform X1 [K04389]
* RAC1 (101042808): ras-related C3 botulinum toxin substrate 1 [K04392]
* CASP9 (101051525): caspase-9 isoform X1 [K04399; EC 3.4.22.62]
* ATF2 (101035834): cyclic AMP-dependent transcription factor ATF-2 isoform X1 [K04450]
* TP53 (101043647): cellular tumor antigen p53 [K04451]
* AKT1 (101034861): RAC-alpha serine/threonine-protein kinase [K04456; EC 2.7.11.1]
* AKT2 (101040766): RAC-beta serine/threonine-protein kinase isoform X1 [K04456; EC 2.7.11.1]
* AKT3 (101045714): RAC-gamma serine/threonine-protein kinase isoform X1 [K04456; EC 2.7.11.1]
* NR4A1 (101039973): nuclear receptor subfamily 4 group A member 1 [K04465]
* CHUK (101044006): inhibitor of nuclear factor kappa-B kinase subunit alpha [K04467; EC 2.7.11.10]
* CCND1 (101047858): G1/S-specific cyclin-D1 isoform X1 [K04503]
* INS (101038116): insulin [K04526]
* INSR (101028986): insulin receptor isoform X3 [K04527; EC 2.7.10.1]
* GNB1 (101041488): guanine nucleotide-binding protein G(I)/G(S)/G(T) subunit beta-1 [K04536]
* GNB2 (101050677): guanine nucleotide-binding protein G(I)/G(S)/G(T) subunit beta-2 [K04537]
* GNB4 (101030409): guanine nucleotide-binding protein subunit beta-4 isoform X1 [K04538]
* GNB5 (101038619): guanine nucleotide-binding protein subunit beta-5 [K04539]
* GNG4 (101030348): guanine nucleotide-binding protein G(I)/G(S)/G(O) subunit gamma-4 [K04541]
* GNG5 (101037908): guanine nucleotide-binding protein G(I)/G(S)/G(O) subunit gamma-5 [K04542]
* GNG7 (101030524): guanine nucleotide-binding protein G(I)/G(S)/G(O) subunit gamma-7 [K04543]
* GNG11 (101044875): guanine nucleotide-binding protein G(I)/G(S)/G(O) subunit gamma-11 [K04546]
* GNGT1 (101044114): guanine nucleotide-binding protein G(T) subunit gamma-T1 [K04548]
* BCL2L1 (101039294): bcl-2-like protein 1 isoform X1 [K04570]
* THBS3 (101039744): thrombospondin-3 isoform X1 [K04659]
* COMP (101040437): cartilage oligomeric matrix protein [K04659]
* THBS2 (101043743): thrombospondin-2 [K04659]
* THBS4 (101046556): thrombospondin-4 [K04659]
* RPS6KB2 (101033758): ribosomal protein S6 kinase beta-2 isoform X1 [K04688; EC 2.7.11.1]
* RPS6KB1 (101038541): ribosomal protein S6 kinase beta-1 isoform X1 [K04688; EC 2.7.11.1]
* RELA (101035406): transcription factor p65 [K04735]
* IL3 (101043897): interleukin-3 [K04736]
* IL3RA (101039092): interleukin-3 receptor subunit alpha [K04737]
* IL6R (101037958): interleukin-6 receptor subunit alpha [K05055]
* OSMR (101035348): oncostatin-M-specific receptor subunit beta isoform X2 [K05057]
* CSF3R (101042318): granulocyte colony-stimulating factor receptor isoform X1 [K05061]
* IL2RA (101036589): interleukin-2 receptor subunit alpha isoform X1 [K05068]
* IL2RB (101030332): interleukin-2 receptor subunit beta [K05069]
* IL2RG (101047979): cytokine receptor common subunit gamma isoform X1 [K05070]
* IL4R (101044733): interleukin-4 receptor subunit alpha [K05071]
* IL7R (101044161): interleukin-7 receptor subunit alpha [K05072]
* EPOR (101035236): erythropoietin receptor isoform X1 [K05079]
* GHR (101042350): growth hormone receptor [K05080]
* PRLR (101045141): prolactin receptor isoform X1 [K05081]
* ERBB2 (101043415): receptor tyrosine-protein kinase erbB-2 isoform X2 [K05083; EC 2.7.10.1]
* ERBB3 (101030064): receptor tyrosine-protein kinase erbB-3 [K05084; EC 2.7.10.1]
* ERBB4 (101049355): receptor tyrosine-protein kinase erbB-4 [K05085; EC 2.7.10.1]
* IGF1R (101039763): insulin-like growth factor 1 receptor isoform X1 [K05087; EC 2.7.10.1]
* PDGFRB (101040158): platelet-derived growth factor receptor beta [K05089; EC 2.7.10.1]
* CSF1R (101043573): macrophage colony-stimulating factor 1 receptor [K05090; EC 2.7.10.1]
* KIT (101037282): mast/stem cell growth factor receptor Kit isoform X4 [K05091; EC 2.7.10.1]
* FLT3 (101027591): receptor-type tyrosine-protein kinase FLT3 [K05092; EC 2.7.10.1]
* FGFR2 (101033845): fibroblast growth factor receptor 2 isoform X11 [K05093; EC 2.7.10.1]
* FGFR3 (101051421): fibroblast growth factor receptor 3 isoform X1 [K05094; EC 2.7.10.1]
* FGFR4 (101027585): fibroblast growth factor receptor 4 isoform X1 [K05095; EC 2.7.10.1]
* FLT1 (101053773): vascular endothelial growth factor receptor 1 [K05096; EC 2.7.10.1]
* FLT4 (101033672): vascular endothelial growth factor receptor 3 isoform X1 [K05097; EC 2.7.10.1]
* KDR (101036336): vascular endothelial growth factor receptor 2 [K05098; EC 2.7.10.1]
* MET (101038696): hepatocyte growth factor receptor isoform X2 [K05099; EC 2.7.10.1]
* EPHA2 (101043888): ephrin type-A receptor 2 [K05103; EC 2.7.10.1]
* TEK (101039223): angiopoietin-1 receptor isoform X1 [K05121; EC 2.7.10.1]
* RET (101053966): proto-oncogene tyrosine-protein kinase receptor Ret [K05126; EC 2.7.10.1]
* IFNAR1 (101035044): interferon alpha/beta receptor 1 [K05130]
* IL6 (101034757): interleukin-6 [K05405]
* 101032308: interferon alpha-8-like [K05414]
* 101032622: interferon alpha-2-like [K05414]
* IFNA13 (101032943): interferon alpha-1/13 [K05414]
* 101034105: interferon alpha-8-like [K05414]
* 101034416: interferon alpha-5-like [K05414]
* IFNA21 (101034728): interferon alpha-21 [K05414]
* 104649849: interferon alpha-5-like [K05414]
* IFNB1 (101035681): interferon beta [K05415]
* OSM (101043909): oncostatin-M [K05418]
* CSF3 (101040223): granulocyte colony-stimulating factor isoform X2 [K05423]
* IL2 (101028427): interleukin-2 [K05429]
* IL4 (101038267): interleukin-4 isoform X1 [K05430]
* IL7 (101048813): interleukin-7 [K05431]
* EPO (101049694): erythropoietin isoform X1 [K05437]
* 101039453: somatotropin-like isoform X1 [K05438]
* 101041089: somatotropin-like [K05438]
* 101053083: somatotropin-like [K05438]
* 101053411: somatotropin-like [K05438]
* 101053718: somatotropin-like [K05438]
* 104649998: uncharacterized protein LOC104649998 [K05438]
* 104649999: somatotropin-like [K05438]
* PRL (101037800): prolactin [K05439]
* VEGFA (101032691): vascular endothelial growth factor A isoform X1 [K05448]
* FIGF (101044650): vascular endothelial growth factor D isoform X1 [K05449]
* VEGFC (101048128): vascular endothelial growth factor C [K05449]
* PDGFC (101038849): platelet-derived growth factor C isoform X1 [K05450]
* PDGFD (101049234): platelet-derived growth factor D isoform X1 [K05450]
* GDNF (101037236): glial cell line-derived neurotrophic factor isoform X1 [K05452]
* CSF1 (101036115): macrophage colony-stimulating factor 1 isoform X1 [K05453]
* FLT3LG (101030168): fms-related tyrosine kinase 3 ligand isoform X1 [K05454]
* IGF1 (101036963): insulin-like growth factor I isoform X3 [K05459]
* HGF (101045517): hepatocyte growth factor isoform X1 [K05460]
* KITLG (101047247): kit ligand isoform X1 [K05461]
* EFNA5 (101030990): ephrin-A5 isoform X1 [K05462]
* EFNA2 (101034000): ephrin-A2 [K05462]
* EFNA3 (101036352): ephrin-A3 [K05462]
* EFNA1 (101036676): ephrin-A1 [K05462]
* EFNA4 (104652862): ephrin-A4 isoform X1 [K05462]
* ANGPT1 (101040183): angiopoietin-1 isoform X1 [K05465]
* ANGPT2 (101044719): angiopoietin-2 isoform X2 [K05466]
* ANGPT4 (101044031): angiopoietin-4 [K05467]
* MAGI2 (101051758): atrophin-1 interacting protein 1 [K05629]
* MAGI1 (101032590): membrane-associated guanylate kinase, WW and PDZ domain-containing protein 1 isoform X1 [K05631]
* LAMC1 (101037029): laminin subunit gamma-1 [K05635]
* LAMB1 (101045731): laminin subunit beta-1 [K05636]
* LAMA2 (101032961): laminin subunit alpha-2 isoform X1 [K05637]
* LAMA1 (101041079): laminin subunit alpha-1 [K05637]
* FN1 (101045340): fibronectin isoform X10 [K05717]
* ITGB1 (101040620): integrin beta-1 isoform X1 [K05719]
* PTK2 (101052217): focal adhesion kinase 1 [K05725; EC 2.7.10.2]
* SYK (101031617): tyrosine-protein kinase SYK [K05855; EC 2.7.10.2]
* CREB1 (101034085): cyclic AMP-responsive element-binding protein 1 isoform X1 [K05870]
* PKN1 (101035022): serine/threonine-protein kinase N1 isoform X1 [K06071; EC 2.7.11.13]
* COL1A2 (101045518): collagen alpha-2(I) chain [K06236]
* COL1A1 (101051510): collagen alpha-1(I) chain isoform X1 [K06236]
* COL4A3 (101034927): collagen alpha-3(IV) chain isoform X1 [K06237]
* COL4A4 (101035241): collagen alpha-4(IV) chain [K06237]
* COL4A5 (101035708): collagen alpha-5(IV) chain isoform X3 [K06237]
* COL4A1 (101038957): collagen alpha-1(IV) chain [K06237]
* COL4A2 (101044518): collagen alpha-2(IV) chain [K06237]
* COL4A6 (101051846): collagen alpha-6(IV) chain [K06237]
* 101029972: collagen alpha-4(VI) chain-like [K06238]
* COL6A1 (101032798): collagen alpha-1(VI) chain [K06238]
* 101050499: collagen alpha-2(VI) chain [K06238]
* 101052318: collagen alpha-6(VI) chain [K06238]
* COL6A3 (101052394): collagen alpha-3(VI) chain [K06238]
* COL6A5 (101053288): collagen alpha-5(VI) chain isoform X1 [K06238]
* LAMA3 (101042136): laminin subunit alpha-3 isoform X1 [K06240]
* LAMA5 (101046958): laminin subunit alpha-5 [K06240]
* 104650868: laminin subunit alpha-3-like [K06240]
* LAMA4 (101054093): laminin subunit alpha-4 [K06241]
* LAMB2 (101027384): laminin subunit beta-2 [K06243]
* LAMB3 (101041547): laminin subunit beta-3 [K06244]
* LAMB4 (101050272): laminin subunit beta-4 [K06245]
* LAMC2 (101035864): laminin subunit gamma-2 [K06246]
* LAMC3 (101054103): laminin subunit gamma-3 [K06247]
* CHAD (101027984): chondroadherin [K06248]
* RELN (101049210): reelin [K06249; EC 3.4.21.-]
* SPP1 (101054347): secreted phosphoprotein 1 [K06250]
* VTN (101045891): vitronectin [K06251]
* TNR (101027727): tenascin-R [K06252]
* TNXB (101035776): tenascin-X [K06252]
* TNC (101047122): tenascin isoform X1 [K06252]
* TNN (101050844): tenascin-N [K06252]
* IBSP (101052746): integrin binding sialoprotein [K06253]
* PDPK1 (101032521): 3-phosphoinositide-dependent protein kinase 1 [K06276; EC 2.7.11.1]
* CD19 (101048436): B-lymphocyte antigen CD19 isoform X2 [K06465]
* ITGA2B (101031876): integrin alpha-IIb [K06476]
* ITGA1 (101041823): integrin alpha-1 [K06480]
* ITGA2 (101041311): integrin alpha-2 [K06481]
* ITGA3 (101050876): integrin alpha-3 [K06482]
* ITGA4 (101048275): integrin alpha-4 [K06483]
* ITGA5 (101043820): integrin alpha-5 [K06484]
* ITGA6 (101045102): integrin alpha-6 isoform X2 [K06485]
* ITGAV (101032614): integrin alpha-V [K06487]
* ITGB3 (101049562): integrin beta-3 isoform X1 [K06493]
* ITGB4 (101037393): integrin beta-4 [K06525]
* ITGA7 (101050387): integrin alpha-7 isoform X1 [K06583]
* ITGA8 (101043234): integrin alpha 8 [K06584]
* ITGA9 (101038034): integrin alpha 9 [K06585]
* ITGA10 (101040453): integrin alpha 10 [K06586]
* ITGA11 (101035789): integrin alpha 11 [K06587]
* ITGB5 (101029859): integrin beta-5 [K06588]
* ITGB6 (101045524): integrin beta-6 isoform X1 [K06589]
* ITGB7 (101028462): integrin beta-7 [K06590]
* ITGB8 (101039828): integrin beta-8 [K06591]
* CDKN1B (101030975): cyclin-dependent kinase inhibitor 1B [K06624]
* CDKN1A (101041919): cyclin-dependent kinase inhibitor 1 isoform X2 [K06625]
* CCNE2 (101036684): G1/S-specific cyclin-E2 [K06626]
* CCNE1 (101052282): G1/S-specific cyclin-E1 [K06626]
* YWHAE (101040886): 14-3-3 protein epsilon isoform X1 [K06630]
* MDM2 (101036938): E3 ubiquitin-protein ligase Mdm2 [K06643; EC 2.3.2.27]
* 101033685: immunoglobulin heavy chain [K06856]
* 101040997: immunoglobulin heavy chain [K06856]
* 101041646: immunoglobulin heavy chain [K06856]
* 101054381: immunoglobulin heavy chain [K06856]
* PRKAA1 (101030830): 5'-AMP-activated protein kinase catalytic subunit alpha-1 isoform X2 [K07198; EC 2.7.11.31]
* PRKAA2 (101033212): 5'-AMP-activated protein kinase catalytic subunit alpha-2 [K07198; EC 2.7.11.31]
* MTOR (101047083): serine/threonine-protein kinase mTOR [K07203; EC 2.7.11.1]
* RPTOR (101039601): regulatory-associated protein of mTOR [K07204]
* EIF4EBP1 (101029508): eukaryotic translation initiation factor 4E-binding protein 1 [K07205]
* 101030055: eukaryotic translation initiation factor 4E binding protein 1 [K07205]
* TSC1 (101028002): hamartin isoform X1 [K07206]
* TSC2 (101031475): tuberin isoform X5 [K07207]
* IKBKB (101052971): inhibitor of nuclear factor kappa-B kinase subunit beta [K07209; EC 2.7.11.10]
* IKBKG (101043425): NF-kappa-B essential modulator isoform X1 [K07210]
* STK11 (101053621): serine/threonine-protein kinase STK11 isoform X2 [K07298; EC 2.7.11.1]
* GNB3 (101030203): guanine nucleotide-binding protein G(I)/G(S)/G(T) subunit beta-3 [K07825]
* GNG2 (101041345): guanine nucleotide-binding protein G(I)/G(S)/G(O) subunit gamma-2 [K07826]
* KRAS (101047035): GTPase KRas isoform X1 [K07827]
* NRAS (101036877): GTPase NRas [K07828]
* COL9A1 (101031035): collagen type IX alpha [K08131]
* COL9A2 (101036456): collagen type IX alpha [K08131]
* COL9A3 (101049177): collagen type IX alpha [K08131]
* MLST8 (101028510): target of rapamycin complex subunit LST8 isoform X1 [K08266]
* DDIT4 (101033784): DNA-damage-inducible transcript 4 [K08270]
* LPAR5 (101037682): lysophosphatidic acid receptor 5 [K08390]
* RXRA (101044148): retinoic acid receptor RXR-alpha [K08524]
* TGFA (101045311): protransforming growth factor alpha isoform X1 [K08774]
* CREB5 (101054090): cyclic AMP-responsive element-binding protein 5 isoform X1 [K09047]
* CREB3L3 (101036473): cyclic AMP-responsive element-binding protein 3-like protein 3 isoform X1 [K09048]
* CREB3L4 (101041199): cyclic AMP-responsive element-binding protein 3-like protein 4 isoform X4 [K09048]
* CREB3L2 (101042795): cyclic AMP-responsive element-binding protein 3-like protein 2 isoform X1 [K09048]
* CREB3L1 (101044974): cyclic AMP-responsive element-binding protein 3-like protein 1 [K09048]
* CREB3 (101052885): cyclic AMP-responsive element-binding protein 3 [K09048]
* ATF6B (101047355): LOW QUALITY PROTEIN: cyclic AMP-dependent transcription factor ATF-6 beta [K09049]
* FOXO3 (101039948): forkhead box protein O3 [K09408]
* MYB (101033175): transcriptional activator Myb [K09420]
* HSP90B1 (101038228): endoplasmin [K09487]
* CDC37 (101028988): hsp90 co-chaperone Cdc37 [K09554]
* AREG (101051947): amphiregulin [K09782]
* EREG (101049173): proepiregulin [K09784]
* CCND2 (101049141): G1/S-specific cyclin-D2 [K10151]
* CCND3 (101047749): G1/S-specific cyclin-D3 isoform X1 [K10152]
* TLR2 (101045472): toll-like receptor 2 [K10159]
* TLR4 (101043935): toll-like receptor 4 isoform X1 [K10160]
* TCL1A (101029787): T-cell leukemia/lymphoma 1A [K10167]
* BRCA1 (101046814): breast cancer type 1 susceptibility protein [K10605; EC 2.3.2.27]
* JAK1 (101031615): tyrosine-protein kinase JAK1 [K11217; EC 2.7.10.2]
* JAK3 (101034707): LOW QUALITY PROTEIN: tyrosine-protein kinase JAK3 [K11218; EC 2.7.10.2]
* PPP2R3A (101043125): serine/threonine-protein phosphatase 2A regulatory subunit B'' subunit alpha isoform X1 [K11583]
* 101047249: uncharacterized protein LOC101047249 [K11583]
* PPP2R3C (101049552): serine/threonine-protein phosphatase 2A regulatory subunit B'' subunit gamma isoform X1 [K11583]
* PPP2R5A (101028072): serine/threonine-protein phosphatase 2A 56 kDa regulatory subunit alpha isoform [K11584]
* PPP2R5B (101028554): serine/threonine-protein phosphatase 2A 56 kDa regulatory subunit beta isoform [K11584]
* PPP2R5D (101028563): serine/threonine-protein phosphatase 2A 56 kDa regulatory subunit delta isoform [K11584]
* PPP2R5E (101049860): serine/threonine-protein phosphatase 2A 56 kDa regulatory subunit epsilon isoform isoform X1 [K11584]
* PPP2R5C (101050938): serine/threonine-protein phosphatase 2A 56 kDa regulatory subunit gamma isoform isoform X1 [K11584]
* PIK3AP1 (101032138): phosphoinositide 3-kinase adapter protein 1 [K12230]
* NTF4 (101051884): neurotrophin-4 [K12457]
* NOS3 (101034220): nitric oxide synthase, endothelial isoform X1 [K13242; EC 1.14.13.39]
* SGK1 (101046433): serine/threonine-protein kinase Sgk1 isoform X1 [K13302; EC 2.7.11.1]
* SGK2 (101038785): serine/threonine-protein kinase Sgk2 [K13303; EC 2.7.11.1]
* 101035562: serine/threonine-protein kinase Sgk3 isoform X1 [K13304; EC 2.7.11.1]
* IGF2 (101036519): insulin-like growth factor II isoform X1 [K13769]
* IRS1 (101035868): insulin receptor substrate 1 [K16172]
* 101035668: 14-3-3 protein theta [K16197]
* YWHAQ (101042265): 14-3-3 protein theta [K16197]
* YWHAB (101046355): 14-3-3 protein beta/alpha [K16197]
* YWHAZ (101047958): 14-3-3 protein zeta/delta [K16197]
* YWHAG (101036879): 14-3-3 protein gamma [K16198]
* YWHAH (101042478): 14-3-3 protein eta [K16198]
* RBL2 (101038159): retinoblastoma-like protein 2 isoform X1 [K16332]
* CRTC2 (101040859): CREB-regulated transcription coactivator 2 isoform X2 [K16333]
* THEM4 (101034294): acyl-coenzyme A thioesterase THEM4 [K16339; EC 3.1.2.2]
* PHLPP2 (101028467): PH domain leucine-rich repeat-containing protein phosphatase 2 [K16340; EC 3.1.3.16]
* PHLPP1 (101051691): LOW QUALITY PROTEIN: PH domain leucine-rich repeat-containing protein phosphatase 1 [K16340; EC 3.1.3.16]
* BCL2L11 (101043528): bcl-2-like protein 11 isoform X1 [K16341]
* TCL1B (101029464): T-cell leukemia/lymphoma 1B [K16836]
* MTCP1 (101047986): mature T-cell proliferation-1 type B1 [K16837]
* THBS1 (101029602): thrombospondin-1 [K16857]
* VEGFB (101028762): vascular endothelial growth factor B [K16858]
* PGF (101042551): placenta growth factor isoform X1 [K16859]
* PDGFB (101043776): platelet-derived growth factor subunit B isoform X1 [K17386]
* FGF1 (101040924): fibroblast growth factor 1 isoform X1 [K18496]
* FGF2 (101030554): fibroblast growth factor 2 [K18497]
* COL2A1 (101041402): collagen alpha-1(II) chain isoform X1 [K19719]
* PIK3CG (101028650): phosphatidylinositol 4,5-bisphosphate 3-kinase catalytic subunit gamma isoform [K21289; EC 2.7.1.153]
* PIK3R5 (101031169): phosphoinositide 3-kinase regulatory subunit 5 isoform X1 [K21290]
* PIK3R6 (101033790): phosphoinositide 3-kinase regulatory subunit 6 [K21290]
* FGF23 (101048503): fibroblast growth factor 23 [K22428]
* FGF21 (101048392): fibroblast growth factor 21 [K22429]
* FGF19 (101047544): fibroblast growth factor 19 [K22603]
* PKN2 (101049988): serine/threonine-protein kinase N2 isoform X1 [K23691; EC 2.7.11.13]
* PKN3 (101037666): serine/threonine-protein kinase N3 isoform X1 [K23692; EC 2.7.11.13]
* NRTN (101046260): neurturin [K25414]
* ARTN (101053569): artemin [K25415]
* 101043055: LOW QUALITY PROTEIN: persephin [K25416]

This pathway is PI3K-Akt signaling pathway - Saimiri boliviensis boliviensis (Bolivian squirrel monkey).
KEGG pathway sbq04151
Class: Environmental Information Processing > Signal transduction
